MapMan bin: Cytoskeleton organisation > actin and tubulin folding > post-CCT Tubulin folding pathway > TFC tubulin folding cofactors > cofactor (TFC-C)
Species: Solanum tuberosum
Database: MapMan bin assignment (PLAZA 5.0)
Identifier: 20.3.3.1.3
Parent bin: Cytoskeleton organisation > actin and tubulin folding > post-CCT Tubulin folding pathway > TFC tubulin folding cofactors

Genes assigned to this bin (1):
- LOC102590682 (tubulin-folding cofactor C)
